phaeogem Laminaria digitata MALE: picolinate degradation
Organism: Laminaria digitata
3 reactions and 8 genes.

- 2,5-dihydroxypyridine + dioxygen -> H+ + N-formylmaleamate in the cytosol. 2,5-dihydroxypyridine dioxygenase., encoded by L_digitata_M_contig107982_1_1.
- maleamate + H2O -> maleate + ammonium in the cytosol. Pyrazinamidase, encoded by (L_digitata_M_contig90849_2_1) or (L_digitata_M_contig145669_1_1).
- maleate <-> fumarate in the cytosol. Maleate cis-trans-isomerase, encoded by (L_digitata_M_contig120949_1_1) or (L_digitata_M_contig70045_1_1) or (L_digitata_M_contig124734_1_1) or (L_digitata_M_contig117199_2_1) or (L_digitata_M_contig72299_2_1).